Carbohydrate-active enzymes of one genome, by CAZy family (locus or protein name [GenBank protein]).
Glycoside Hydrolases (GH) in 64 proteins; GlycosylTransferases (GT) in 45 proteins; Carbohydrate Esterases (CE) in 7 proteins; Carbohydrate-Binding Modules (CBM) in 12 proteins

GH1 (6): INS04_06740 (AscB) [QOV80233.1]; INS04_05475 [QOV79996.1]; INS04_14645 [QOV77742.1]; INS04_03525 (BglA) [QOV79641.1]; INS04_04250 [QOV79774.1]; INS04_00215 [QOV79038.1]
GH2 (1): INS04_16325 [QOV78049.1]
GH3 (3): INS04_06780 (BglX) [QOV80241.1]; INS04_12250 [QOV77298.1]; INS04_12905 (NagZ) [QOV81070.1]
GH4 (3): INS04_12470 [QOV77338.1]; INS04_00100 [QOV79016.1]; INS04_05250 [QOV79952.1]
GH5 (1): INS04_18515 [QOV78455.1]
GH8 (2): INS04_20255 (BcsZ) [QOV81127.1]; INS04_20295 [QOV78781.1]
GH13 (6): INS04_09360 [QOV81036.1]; INS04_18700 (TreC) [QOV78486.1]; INS04_10695 [QOV77005.1]; INS04_00770 [QOV79141.1]; INS04_10240 (TreY) [QOV80882.1]; INS04_07660 (AmyA) [QOV81019.1]
GH18+CBM5+CBM5 (1): INS04_14255 [QOV77669.1]
GH19+CBM73 (1): INS04_14245 [QOV77667.1]
GH20 (1): INS04_18680 [QOV78483.1]
GH23 (5): INS04_03285 (MltC) [QOV80988.1]; INS04_05115 (MltF) [QOV79925.1]; INS04_08475 (EmtA) [QOV80550.1]; INS04_18055 (SltY) [QOV78371.1]; INS04_14250 (IagB) [QOV77668.1]
GH23+CBM50+CBM50 (1): INS04_17085 (MltD) [QOV78194.1]
GH31 (3): INS04_14620 [QOV77737.1]; INS04_00405 (YicI) [QOV79072.1]; INS04_21195 [QOV78937.1]
GH32 (2): INS04_06890 [QOV80262.1]; INS04_10135 [QOV80862.1]
GH36 (2): INS04_02435 [QOV79442.1]; INS04_21095 [QOV78917.1]
GH37 (2): INS04_08495 [QOV80554.1]; INS04_20185 [QOV78762.1]
GH38 (1): INS04_15105 (MngB) [QOV77825.1]
GH43 (1): INS04_17555 [QOV78275.1]
GH43+CBM91 (1): INS04_18605 [QOV78470.1]
GH65 (1): INS04_09395 [QOV80718.1]
GH73 (2): INS04_00775 [QOV79142.1]; INS04_13040 (FlgJ) [QOV77439.1]
GH77 (1): INS04_19865 (MalQ) [QOV78703.1]
GH88 (1): INS04_13545 [QOV77533.1]
GH102 (1): INS04_03840 (MltA) [QOV79695.1]
GH103 (1): INS04_04330 (MltB) [QOV79790.1]
GH105 (1): INS04_08045 [QOV80468.1]
GH154 (1): INS04_13555 [QOV77535.1]
GH186 (2): INS04_13195 (MdoG) [QOV77470.1]; INS04_10630 [QOV80953.1]
GHnc (4): INS04_21745 [QOV81218.1]; INS04_04010 [QOV79728.1]; INS04_00130 [QOV79022.1]; INS04_12955 (YceG) [QOV77422.1]
GT2 (13): INS04_00600 [QOV79110.1]; INS04_00515 [QOV79093.1]; INS04_00555 [QOV79101.1]; INS04_20080 (ArnC) [QOV78744.1]; INS04_07180 [QOV80319.1]; INS04_13190 (MdoH) [QOV77469.1]; INS04_03185 (PgaC) [QOV79581.1]; INS04_07185 [QOV80320.1]; INS04_00525 [QOV79095.1]; INS04_20265 (BcsA) [QOV78776.1]; INS04_20005 [QOV78729.1]; INS04_07045 (WcaA) [QOV80292.1]; INS04_07065 (WcaE) [QOV80296.1]
GT4 (5): INS04_00530 [QOV79096.1]; INS04_00595 [QOV79109.1]; INS04_07120 (WcaL) [QOV80307.1]; INS04_00535 [QOV79097.1]; INS04_07090 (WcaI) [QOV80301.1]
GT5 (1): INS04_19905 (GlgA) [QOV81121.1]
GT9 (3): INS04_00540 (RfaQ) [QOV79098.1]; INS04_00570 (RfaF) [QOV79104.1]; INS04_00565 (RfaC) [QOV79103.1]
GT17 (1): INS04_08215 [QOV80501.1]
GT19 (1): INS04_17235 (LpxB) [QOV78216.1]
GT20 (1): INS04_07905 (OtsA) [QOV80442.1]
GT26 (1): INS04_20580 (RffM) [QOV78825.1]
GT28 (1): INS04_17655 (MurG) [QOV78295.1]
GT30 (1): INS04_00520 (WaaA) [QOV79094.1]
GT35 (2): INS04_19870 (MalP) [QOV78704.1]; INS04_19900 (GlgP) [QOV78710.1]
GT41 (1): INS04_07690 [QOV81020.1]
GT51 (4): INS04_05265 (PbpC) [QOV79955.1]; INS04_02115 (MtgA) [QOV79382.1]; INS04_17390 (MrcB) [QOV78247.1]; INS04_19770 (MrcA) [QOV78684.1]
GT56 (1): INS04_20590 [QOV78827.1]
GT83 (1): INS04_20065 (ArnT) [QOV78741.1]
GT85 (1): INS04_09630 [QOV80763.1]
GT119 (2): INS04_17660 (FtsW) [QOV78296.1]; INS04_15450 (MrdB) [QOV77882.1]
GT120 (1): INS04_20585 (WzyE) [QOV78826.1]
GT121 (2): INS04_00550 [QOV79100.1]; INS04_10355 [QOV80902.1]
GT122 (1): INS04_07175 [QOV80318.1]
GTnc (1): INS04_07055 (WcaC) [QOV80294.1]
CE4 (1): INS04_13490 (PuuE) [QOV77523.1]
CE4+GH153 (1): INS04_03190 (PgaB) [QOV79582.1]
CE8 (1): INS04_14930 [QOV77798.1]
CE9 (2): INS04_15300 (NagA) [QOV77861.1]; INS04_02450 (NagA) [QOV79445.1]
CE11 (1): INS04_17625 (LpxC) [QOV78289.1]
CEnc (1): INS04_12465 (ChbG) [QOV77337.1]
CBM34+GH13 (1): INS04_16645 (MalZ) [QOV78110.1]
CBM48+GH13 (3): INS04_10245 (GlgX) [QOV80883.1]; INS04_10235 (TreZ) [QOV80881.1]; INS04_19915 (GlgX) [QOV78712.1]
CBM50 (3): INS04_03595 [QOV79654.1]; INS04_04095 (NlpD) [QOV79744.1]; INS04_08135 (MepM) [QOV80485.1]
CBMnc+GH13 (1): INS04_19920 (GlgB) [QOV78713.1]

This is Enterobacter asburiae SD4L.